Pathway: Glycolysis / Gluconeogenesis - Actinacidiphila bryophytorum
KEGG pathway abry00010
Organism: Actinacidiphila bryophytorum (Prokaryotes > Bacteria > Actinomycetota > Actinacidiphila)
Genes are placed on KEGG's reference pathway by orthology. The organism may not use every step.
Class: Metabolism > Carbohydrate metabolism

## Glycolysis (Embden-Meyerhof pathway), glucose => pyruvate (module M00001, complete in this genome)
1. alpha-D-Glucose => alpha-D-Glucose 6-phosphate. ATP + alpha-D-Glucose <=> ADP + alpha-D-Glucose 6-phosphate (R01786, EC 2.7.1.2). Catalysed by glucokinase: NYE86_03540, NYE86_09240, NYE86_24370. Alternatively: Polyphosphate + alpha-D-Glucose <=> Polyphosphate + alpha-D-Glucose 6-phosphate (R02189, EC 2.7.1.63). Catalysed by polyphosphate glucokinase: NYE86_29865.
2. alpha-D-Glucose 6-phosphate <=> D-Fructose 6-phosphate (R13199, EC 5.3.1.9). Catalysed by glucose-6-phosphate isomerase: pgi (NYE86_09975).
3. D-Fructose 6-phosphate => D-Fructose 1,6-bisphosphate. ATP + D-Fructose 6-phosphate <=> ADP + D-Fructose 1,6-bisphosphate (R00756, EC 2.7.1.11). Catalysed by ATP-dependent phosphofructokinase / diphosphate-dependent phosphofructokinase: NYE86_09295, NYE86_16310, NYE86_27590.
4. D-Fructose 1,6-bisphosphate <=> Glycerone phosphate + D-Glyceraldehyde 3-phosphate (R01068, EC 4.1.2.13). Catalysed by fructose-bisphosphate aldolase, class II: NYE86_06345, fbaA (NYE86_33940).
5. Glycerone phosphate <=> D-Glyceraldehyde 3-phosphate. D-Glyceraldehyde 3-phosphate <=> Glycerone phosphate (R01015, EC 5.3.1.1). Catalysed by triosephosphate isomerase (TIM): tpiA (NYE86_09960).
6. D-Glyceraldehyde 3-phosphate <=> 3-Phospho-D-glyceroyl phosphate. D-Glyceraldehyde 3-phosphate + Orthophosphate + NAD+ <=> 3-Phospho-D-glyceroyl phosphate + NADH + H+ (R01061, EC 1.2.1.12). Catalysed by glyceraldehyde 3-phosphate dehydrogenase (phosphorylating): gap (NYE86_09950), gap (NYE86_34595).
7. 3-Phospho-D-glyceroyl phosphate <=> 3-Phospho-D-glycerate. ATP + 3-Phospho-D-glycerate <=> ADP + 3-Phospho-D-glyceroyl phosphate (R01512, EC 2.7.2.3). Catalysed by phosphoglycerate kinase: NYE86_09955.
8. 3-Phospho-D-glycerate <=> 2-Phospho-D-glycerate. 2-Phospho-D-glycerate <=> 3-Phospho-D-glycerate (R01518, EC 5.4.2.11). Catalysed by 2,3-bisphosphoglycerate-dependent phosphoglycerate mutase: NYE86_33265.
9. 2-Phospho-D-glycerate <=> Phosphoenolpyruvate. 2-Phospho-D-glycerate <=> Phosphoenolpyruvate + H2O (R00658, EC 4.2.1.11). Catalysed by enolase 1/2/3: eno (NYE86_03650), eno (NYE86_04815).
10. Phosphoenolpyruvate => Pyruvate. ATP + Pyruvate <=> ADP + Phosphoenolpyruvate (R00200, EC 2.7.1.40). Catalysed by pyruvate kinase: pyk (NYE86_09770), pyk (NYE86_27610).

## Gluconeogenesis, oxaloacetate => fructose-6P (module M00003, complete in this genome)
1. Oxaloacetate => Phosphoenolpyruvate. GTP + Oxaloacetate <=> GDP + Phosphoenolpyruvate + CO2 (R00431, EC 4.1.1.32). Catalysed by phosphoenolpyruvate carboxykinase (GTP): NYE86_30110. Alternatively: ITP + Oxaloacetate <=> IDP + Phosphoenolpyruvate + CO2 (R00726, EC 4.1.1.32). Catalysed by phosphoenolpyruvate carboxykinase (GTP): NYE86_30110.
2. Phosphoenolpyruvate <=> 2-Phospho-D-glycerate. Reaction R00658 (eno), as in step 9 of module M00001.
3. 2-Phospho-D-glycerate <=> 3-Phospho-D-glycerate. Reaction R01518 (NYE86_33265), as in step 8 of module M00001.
4. 3-Phospho-D-glycerate <=> 3-Phospho-D-glyceroyl phosphate. Reaction R01512 (NYE86_09955), as in step 7 of module M00001.
5. 3-Phospho-D-glyceroyl phosphate <=> D-Glyceraldehyde 3-phosphate. Reaction R01061 (gap), as in step 6 of module M00001.
6. D-Glyceraldehyde 3-phosphate <=> Glycerone phosphate. Reaction R01015 (tpiA), as in step 5 of module M00001.
7. Glycerone phosphate + D-Glyceraldehyde 3-phosphate <=> D-Fructose 1,6-bisphosphate. Reaction R01068 (NYE86_06345, fbaA), as in step 4 of module M00001.
8. D-Fructose 1,6-bisphosphate => D-Fructose 6-phosphate. D-Fructose 1,6-bisphosphate + H2O <=> D-Fructose 6-phosphate + Orthophosphate (R00762, EC 3.1.3.11). Catalysed by fructose-1,6-bisphosphatase II: glpX (NYE86_29900).

## Further reactions
* Pyruvate <=> Acetyl-CoA. 2 Reduced ferredoxin + Acetyl-CoA + CO2 + 2 H+ <=> 2 Oxidized ferredoxin + Pyruvate + CoA (R01196, EC 1.2.7.11). Catalysed by 2-oxoglutarate/2-oxoacid ferredoxin oxidoreductase subunit alpha: NYE86_31800; 2-oxoglutarate/2-oxoacid ferredoxin oxidoreductase subunit beta: NYE86_31805.
* Pyruvate + Thiamin diphosphate => 2-(alpha-Hydroxyethyl)thiamine diphosphate. Pyruvate + Thiamin diphosphate <=> 2-(alpha-Hydroxyethyl)thiamine diphosphate + CO2 (R00014, EC 1.2.4.1). Catalysed by pyruvate dehydrogenase E1 component: aceE (NYE86_07725), aceE (NYE86_09010).
* 2-(alpha-Hydroxyethyl)thiamine diphosphate + Enzyme N6-(lipoyl)lysine <=> [Dihydrolipoyllysine-residue acetyltransferase] S-acetyldihydrolipoyllysine + Thiamin diphosphate (R03270, EC 1.2.4.1). Catalysed by pyruvate dehydrogenase E1 component: aceE.
* Enzyme N6-(dihydrolipoyl)lysine <=> Enzyme N6-(lipoyl)lysine. Enzyme N6-(dihydrolipoyl)lysine + NAD+ <=> Enzyme N6-(lipoyl)lysine + NADH + H+ (R07618, EC 1.8.1.4). Catalysed by dihydrolipoyl dehydrogenase: lpdA (NYE86_09025), lpdA (NYE86_25105).
* alpha-D-Glucose <=> beta-D-Glucose (R01602, EC 5.1.3.3). Catalysed by aldose 1-epimerase: NYE86_12865, NYE86_22660, NYE86_33950.
* beta-D-Glucose => beta-D-Glucose 6-phosphate. ATP + beta-D-Glucose <=> ADP + beta-D-Glucose 6-phosphate (R01600, EC 2.7.1.2). Catalysed by glucokinase: NYE86_03540, NYE86_09240, NYE86_24370.
* beta-D-Glucose => beta-D-Glucose 6-phosphate. Polyphosphate + beta-D-Glucose <=> Polyphosphate + beta-D-Glucose 6-phosphate (R02187, EC 2.7.1.63). Catalysed by polyphosphate glucokinase: NYE86_29865.
* alpha-D-Glucose 6-phosphate <=> beta-D-Glucose 6-phosphate (R02739, EC 5.3.1.9). Catalysed by glucose-6-phosphate isomerase: pgi.
* alpha-D-Glucose 6-phosphate <=> beta-D-Fructose 6-phosphate (R02740, EC 5.3.1.9). Catalysed by glucose-6-phosphate isomerase: pgi.
* D-Fructose 6-phosphate <=> D-Fructose 1,6-bisphosphate. Diphosphate + D-Fructose 6-phosphate <=> Orthophosphate + D-Fructose 1,6-bisphosphate (R00764, EC 2.7.1.90). Catalysed by ATP-dependent phosphofructokinase / diphosphate-dependent phosphofructokinase: NYE86_09295, NYE86_16310, NYE86_27590.
* Pyruvate <=> Phosphoenolpyruvate. ATP + Pyruvate + Orthophosphate <=> AMP + Phosphoenolpyruvate + Diphosphate (R00206, EC 2.7.9.1). Catalysed by pyruvate, orthophosphate dikinase: ppdK (NYE86_07290).
* Acetate => Acetyl-CoA. ATP + Acetate + CoA <=> AMP + Diphosphate + Acetyl-CoA (R00235, EC 6.2.1.1). Catalysed by acetyl-CoA synthetase: acs (NYE86_13425), NYE86_24660, acs (NYE86_33870).
* Acetaldehyde <=> Acetate. Acetaldehyde + NAD+ + H2O <=> Acetate + NADH + H+ (R00710, EC 1.2.1.3). Catalysed by aldehyde dehydrogenase (NAD+): NYE86_10905, NYE86_30540.
* Ethanol <=> Acetaldehyde. Ethanol + NAD+ <=> Acetaldehyde + NADH + H+ (R00754, EC 1.1.1.1). Catalysed by S-(hydroxymethyl)glutathione dehydrogenase / alcohol dehydrogenase: NYE86_10910.
* D-Glucose 1-phosphate <=> alpha-D-Glucose 6-phosphate (R00959, EC 5.4.2.2). Catalysed by phosphoglucomutase: pgm (NYE86_13020).
* D-Glucose => alpha-D-Glucose 6-phosphate. Protein N(pi)-phospho-L-histidine + D-Glucose <=> Protein histidine + alpha-D-Glucose 6-phosphate (R02738, EC 2.7.1.199). Catalysed by sugar PTS system EIIA component: NYE86_14545.
* Salicin => Salicin 6-phosphate. Protein N(pi)-phospho-L-histidine + Salicin <=> Protein histidine + Salicin 6-phosphate (R04394, EC 2.7.1.-). Catalysed by sugar PTS system EIIA component: NYE86_14545.
* Salicin 6-phosphate => beta-D-Glucose 6-phosphate. Salicin 6-phosphate + H2O <=> Salicyl alcohol + beta-D-Glucose 6-phosphate (R05134, EC 3.2.1.86). Catalysed by 6-phospho-beta-glucosidase: NYE86_06475, NYE86_07095.
* Arbutin => Arbutin 6-phosphate. Protein N(pi)-phospho-L-histidine + Arbutin <=> Protein histidine + Arbutin 6-phosphate (R05132, EC 2.7.1.-). Catalysed by sugar PTS system EIIA component: NYE86_14545.
* Arbutin 6-phosphate => beta-D-Glucose 6-phosphate. Arbutin 6-phosphate + H2O <=> Hydroquinone + beta-D-Glucose 6-phosphate (R05133, EC 3.2.1.86). Catalysed by 6-phospho-beta-glucosidase: NYE86_06475, NYE86_07095.

## Modules complete in this genome
* Glycolysis, core module involving three-carbon compounds (M00002)
* Gluconeogenesis, oxaloacetate => fructose-6P (M00003)
* Glycolysis (Embden-Meyerhof pathway), glucose => pyruvate (M00001)
